16bestgem Saccharina japonica: glycolysis IV (plant cytosol)
Organism: Saccharina japonica
9 reactions and 58 genes.

reaction | equation | compartment | EC | gene rule | PMID
6-phosphofructokinase (pyrophosphate) | β-D-fructofuranose 6-phosphate + diphosphate <=> H+ + phosphate + β-D-fructofuranose 1,6-bisphosphate | cytosol | - | (SJ16394) or (SJ02434 and SJ04582) | -
1,6-Diphosphofructose aldolase | β-D-fructofuranose 1,6-bisphosphate <=> D-glyceraldehyde 3-phosphate + glycerone phosphate | cytosol | - | (SJ12479) or (SJ13560) or (SJ09569 and SJ09130) or (SJ21513) or (SJ22520) or (SJ17481) or (SJ00623) or (SJ02885) or (SJ09130) or (SJ09569) or (SJ00903) or (SJ12479 and SJ22520) or (SJ16350 and SJ16351) or (SJ17964) | -
D-Glyceraldehyde-3-phosphate ketol-isomerase | D-glyceraldehyde 3-phosphate <=> glycerone phosphate | cytosol | - | (SJ10780) or (SJ07665) or (SJ15388) or (SJ21027) or (SJ11011) or (SJ21027 and SJ11011) | -
D-Glyceraldehyde-3-phosphate:NAD+ oxidoreductase(phosphorylating) | D-glyceraldehyde 3-phosphate + phosphate + NAD+ <=> H+ + 3-phospho-D-glyceroyl phosphate + NADH | cytosol | - | (SJ00348) or (SJ05251) or (SJ07665) or (SJ05154) or (SJ14154) or (SJ05204) or (SJ15388) or (SJ07665 and SJ05204) | -
ATP:3-phospho-D-glycerate 1-phosphotransferase | 3-phospho-D-glycerate + ATP <=> 3-phospho-D-glyceroyl phosphate + ADP | cytosol | - | (SJ18892) or (SJ19144) or (SJ10780) or (SJ05024) or (SJ10735) or (SJ18020) or (SJ15971) or (SJ11975) or (SJ18020 and SJ15971) or (SJ10780 and SJ15992) or (SJ15991) | -
2-Phospho-D-glycerate hydro-lyase | 2-phospho-D-glycerate <=> phosphoenolpyruvate + H2O | cytosol | - | (SJ13450) or (SJ08386) or (SJ17529) or (SJ18789) | -
ATP:pyruvate O2-phosphotransferase | H+ + phosphoenolpyruvate + ADP => pyruvate + ATP | cytosol | - | (SJ13451) or (SJ17585) or (SJ18193 and SJ18192) or (SJ03153) or (SJ18192) or (SJ18193) or (SJ15790) | -
phosphoglycerate mutase | 2-phospho-D-glycerate <=> 3-phospho-D-glycerate | cytosol | - | (SJ09590) or (SJ13678) or (SJ08424 and SJ15529) or (SJ12497) or (SJ12299) or (SJ01345) or (SJ14704) or (SJ14984) or (SJ14916) or (SJ21685) | -
6-phosphofructokinase | ATP + β-D-fructofuranose 6-phosphate => H+ + ADP + β-D-fructofuranose 1,6-bisphosphate | cytosol | - | (SJ02434 and SJ04582) or (SJ02434) or (SJ21911) or (SJ04582) or (SJ06011) or (SJ16394) | -